Organism: Gallus gallus

Inferred computationally, by protein orthology, from the curated human pathway; names of forms and residue numbers follow that pathway's proteins.

Steps (the source gives no order):

Reaction 1: PTEN dephosphorylates PIP3
Inputs: PIP3 [plasma membrane] + H2O [cytosol]
Outputs: PIP2 [plasma membrane] + Pi [cytosol]
Catalyst: PTEN [cytosol], phosphatidylinositol-3,4,5-trisphosphate 3-phosphatase activity (EC 3.1.3.67)
Where:
  PIP3 = 1-phosphatidyl-1D-myo-inositol 3,4,5-trisphosphate(7-)
  PIP2 = 1-phosphatidyl-1D-myo-inositol 4,5-bisphosphate(5-)
References, PMID: 9811831, 12808147, 10555148, 9593664, 8681945
Follows, from another pathway: PI3K produces PIP3 and other phosphatidyl inositides; PI3K phosphorylates PIP2 to PIP3; PI(4,5)P2 is phosphorylated to PI(3,4,5)P3 by PIK3C[1] at the plasma membrane; PI(3,4)P2 is phosphorylated to PI(3,4,5)P3 by PIP5K1A-C at the plasma membrane
Leads on, in another pathway, to: PI(4,5)P2 is phosphorylated to PI(3,4,5)P3 by PIK3C[1] at the plasma membrane; PI(4,5)P2 is dephosphorylated to PI4P by SYNJ/INPP5[1] at the plasma membrane; PI(4,5)P2 is hydrolysed to I(1,4,5)P3 and DAG by tethered PLC[1] at the plasma membrane; PI(4,5)P2 is hydrolysed to I(1,4,5)P3 and DAG by cytosolic PLC[2] at the plasma membrane; PI(4,5)P2, PI(3,4)P2 and PI(3,4,5)P3 are dephosphorylated to PI5P, PI3P and PI(3,4)P by INPP5F at the endosome membrane

Reaction 2: PHLPP dephosphorylates S473 in AKT
Inputs: H2O + p-T308,S473-AKT1
Outputs: p-T308-AKT1 + Pi
Takes place in: cytosol
Catalyst: PHLPP (Mn2+ cofactor), protein serine/threonine phosphatase activity (EC 3.1.3.16)
Where:
  p-T308,S473-AKT1: with O-phospho-L-threonine at 308, O-phospho-L-serine at 473
  p-T308-AKT1: with O-phospho-L-threonine at 308
  PHLPP (Mn2+ cofactor) = complex of PHLPP, 2 Mn2+
  PHLPP = any of PHLPP1, PHLPP2
References, PMID: 15808505, 17386267

Reaction 3: THEM4 (CTMP) and/or TRIB3 inhibit AKT phosphorylation
Inputs: THEM4 + AKT:PIP3
Outputs: AKT:PIP3:THEM4/TRIB3
Takes place in: plasma membrane
Where:
  AKT:PIP3 = complex of PIP3, AKT1
  AKT:PIP3:THEM4/TRIB3 = complex of THEM4, AKT:PIP3
References, PMID: 11598301, 12791994

Members (sub-pathways included) (90): AKT1, AREG, BDNF, BTC, CD28, CD86, CD88, EGF, EGFR, EPGN, ERBB2, ERBB3, ERBB4, EREG, ESR1, ESR2, FGF1, FGF10, FGF16, FGF18, FGF19, FGF2, FGF20, FGF22, FGF23, FGF3, FGF4, FGF5, FGF8, FGF9, FGFR1, FGFR2, FGFR3, FGFR4, FLT3, FRS2, FYN, Fgf7, GAB1, GAB2, GRB2, HBEGF, HGF, ICOS, IRS2, KIT, KITLG, KL, KLB, LCK, LOC107050724, LOC107051846, MET, NRG1, NRG2, NRG3, NTRK2, NTRK3, PDGF-B, PDGFA, PDGFRA, PDGFRB, PHLPP1, PHLPP2, PIK3AP1, PIK3CA, PIK3CD, PIK3CG, PIK3R1, PIK3R2, PIK3R3, PIK3R5, PIK3R6, PIP4K2A, PIP4K2B, PIP4K2C, PIP5K1A, PIP5K1B, PIP5K1C, PTEN, PTPN11, RAC1, RAC2, RCJMB04_1m2, RHOG, SRC, STRN, TGFA, THEM4, TRAT1

These steps make up the pathway: Negative regulation of the PI3K/AKT network
Reactome R-GGA-199418

Parent pathway: PI3K/AKT Signaling
Sub-pathways:
- PI5P, PP2A and IER3 Regulate PI3K/AKT Signaling